Plant polysaccharide degradation in Flavobacterium frigidarium
Subsystem of Flavobacterium_frigidarium_A8_bc54_testmultiplegenomes (TheMEMOLab/SalmonMicrobialGenomeAtlas_SMGA), a genome-scale metabolic model of Flavobacterium frigidarium. It holds 3 reactions and 2 genes.

- H2O + Melibiose → D-Galactose + D-glucose in the cytosol. a-galactosidase (melibiose) (EC 3.2.1.22), encoded by Flavobacterium_frigidarium_A8_bc54__testmultiplegenomes.RAST.CDS.1930 or Flavobacterium_frigidarium_A8_bc54__testmultiplegenomes.RAST.CDS.1929.
- H2O + Stachyose ⇌ D-Galactose + Raffinose in the cytosol. a-galactosidase (stachyose), encoded by Flavobacterium_frigidarium_A8_bc54__testmultiplegenomes.RAST.CDS.1929 or Flavobacterium_frigidarium_A8_bc54__testmultiplegenomes.RAST.CDS.1930.
- H2O + Raffinose → D-Galactose + Sucrose in the cytosol. Raffinose galactohydrolase (EC 3.2.1, 3.2.1.22), encoded by Flavobacterium_frigidarium_A8_bc54__testmultiplegenomes.RAST.CDS.1930 or Flavobacterium_frigidarium_A8_bc54__testmultiplegenomes.RAST.CDS.1929.

Genes: Flavobacterium_frigidarium_A8_bc54__testmultiplegenomes.RAST.CDS.1930, Flavobacterium_frigidarium_A8_bc54__testmultiplegenomes.RAST.CDS.1929